Organism: Gordonia insulae. Proteins placed by automatic annotation (unreviewed entries).

Sub-pathway: succinyl-CoA from 2-oxoglutarate (dehydrogenase route)
Step 1 of 1: dihydrolipoyllysine-residue succinyltransferase (EC 2.3.1.61); oxoglutarate dehydrogenase (succinyl-transferring) (EC 1.2.4.2). Genes: kgd (D7316_01371, A0A3G8JKP1)
  N(6)-[(R)-dihydrolipoyl]-L-lysyl-[protein] + succinyl-CoA = N(6)-[(R)-S(8)-succinyldihydrolipoyl]-L-lysyl-[protein] + CoA [RHEA:15213]
  N(6)-[(R)-lipoyl]-L-lysyl-[protein] + 2-oxoglutarate + H(+) = N(6)-[(R)-S(8)-succinyldihydrolipoyl]-L-lysyl-[protein] + CO2 [RHEA:12188]

Sub-pathway: succinate from succinyl-CoA (ligase route)
Step 1 of 1: succinate--CoA ligase (ADP-forming) (EC 6.2.1.5); succinate--CoA ligase (GDP-forming) (EC 6.2.1.4). Genes: sucD (D7316_01873, A0A3G8JK12), sucC (D7316_01874, A0A3G8JLF7)
  succinate + ATP + CoA = succinyl-CoA + ADP + phosphate [RHEA:17661]
  GTP + succinate + CoA = succinyl-CoA + GDP + phosphate [RHEA:22120]

Sub-pathway: fumarate from succinate (eukaryal route)
Step 1 of 1: succinate dehydrogenase (EC 1.3.5.1). Genes: sdhA_2 (D7316_01484, A0A3G8JK36)
  a quinone + succinate = fumarate + a quinol [RHEA:40523]

Sub-pathway: (S)-malate from fumarate
Step 1 of 1: fumarate hydratase (EC 4.2.1.2). Genes: fumC (D7316_01568, A0A3G8JIQ7)
  (S)-malate = fumarate + H2O [RHEA:12460]

Sub-pathway: oxaloacetate from (S)-malate (quinone route)
Step 1 of 1: malate dehydrogenase (quinone) (EC 1.1.5.4). Genes: mqo (D7316_00651, A0A3G8JFZ4)
  (S)-malate + a quinone = a quinol + oxaloacetate [RHEA:46012]

Sub-pathway: isocitrate from oxaloacetate
Step 1 of 2: citrate synthase (unknown stereospecificity) (EC 2.3.3.16); citrate (Si)-synthase (EC 2.3.3.1). Genes: gltA2 (D7316_01952, A0A3G8JK00), gltA1 (D7316_01451, A0A3G8JK34), citA_2 (D7316_03076, A0A3G8JP73)
  oxaloacetate + acetyl-CoA + H2O = citrate + CoA + H(+) [RHEA:16845]
Step 2 of 2: aconitate hydratase (EC 4.2.1.3); 2-methylisocitrate dehydratase (EC 4.2.1.99). Genes: acnA (D7316_00931, A0A3G8JGY5)
  citrate = D-threo-isocitrate [RHEA:10336]
  (2S,3R)-3-hydroxybutane-1,2,3-tricarboxylate = 2-methyl-cis-aconitate + H2O [RHEA:17941]

Not placed at a step:
Other members. Genes: citA_1 (D7316_01960, A0A3G8JK01), citZ (D7316_03075, A0A3G8JN17)

Pathway: tricarboxylic acid cycle (carbohydrate metabolism) in Gordonia insulae.
